Organism: Kuraishia capsulata CBS 1993. Proteins placed by automatic annotation (unreviewed entries).

Member: ribonucleoside-diphosphate reductase (EC 1.17.4.1). Genes: KUCA_T00004490001 (W6MTJ7), KUCA_T00005941001 (W6MVG7)
  a 2'-deoxyribonucleoside 5'-diphosphate + [thioredoxin]-disulfide + H2O = a ribonucleoside 5'-diphosphate + [thioredoxin]-dithiol [RHEA:23252]

Pathway: DNA replication (genetic information processing) in Kuraishia capsulata CBS 1993.
